# Arginine biosynthesis - Candidatus Arthromitus sp. SFB-rat-Yit
KEGG pathway asb00220
Organism: Candidatus Arthromitus sp. SFB-rat-Yit (Prokaryotes > Bacteria > Clostridia > Neoarthromitus)
Projected from a reference pathway through KEGG orthologs, so not all of it need apply to this organism.
Class: Metabolism > Amino acid metabolism

Reactions
- Ammonia => L-Glutamine. ATP + L-Glutamate + Ammonia <=> ADP + Orthophosphate + L-Glutamine (R00253, EC 6.3.1.2). Catalysed by glutamine synthetase: glnA (RATSFB_1307).
- L-Arginine => L-Ornithine + Urea. L-Arginine + H2O <=> L-Ornithine + Urea (R00551, EC 3.5.3.1). Catalysed by arginase: rocF (RATSFB_1060).
- L-Glutamate <=> Ammonia. L-Glutamate + NADP+ + H2O <=> 2-Oxoglutarate + Ammonia + NADPH + H+ (R00248, EC 1.4.1.4). Catalysed by glutamate dehydrogenase (NADP+): gdhA (RATSFB_1062).
- 2-Oxoglutarate => L-Glutamate. L-Aspartate + 2-Oxoglutarate <=> Oxaloacetate + L-Glutamate (R00355, EC 2.6.1.1). Catalysed by aspartate aminotransferase: aspB (RATSFB_0644).
